L-homocysteine biosynthesis in Lujinxingia vulgaris

Class: Amino-acid biosynthesis. Proteins placed by automatic annotation (unreviewed entries).

Sub-pathway: L-homocysteine from S-adenosyl-L-homocysteine
Step 1 of 1: adenosylhomocysteinase (EC 3.13.2.1). Genes: ahcY (FRC98_11795, A0A5C6X3X2)
  S-adenosyl-L-homocysteine + H2O = L-homocysteine + adenosine [RHEA:21708]
